Organism: Aquilegia oxysepala
Source: MapMan bin assignment (PLAZA 5.0)

Genes assigned to this bin (1):
- Aqoxy3G00882

MapMan bin: Redox homeostasis > thiol-based redox regulation > thioredoxin reductase activities > ferredoxin-dependent thioredoxin reductase (FTR) complex > subunit beta
Identifier: 10.4.1.2.2
Parent bin: Redox homeostasis > thiol-based redox regulation > thioredoxin reductase activities > ferredoxin-dependent thioredoxin reductase (FTR) complex
